Organism: Wallemia ichthyophaga EXF-994. Proteins placed by automatic annotation (unreviewed entries).

Sub-pathway: CO(2) and NH(3) from urea (urease route)
Step 1 of 1: urease (EC 3.5.1.5). Genes: J056_001617 (R9ABM6)
  urea + 2 H2O + H(+) = hydrogencarbonate + 2 NH4(+) [RHEA:20557]

Pathway: urea degradation (nitrogen metabolism) in Wallemia ichthyophaga EXF-994.
